Protein homeostasis > proteolysis > serine-type peptidase activities > S10-class serine carboxypeptidase (SCPL)
Fragaria vesca, MapMan bin assignment (PLAZA 5.0)

Identifier: 19.4.2.2
Parent bin: Protein homeostasis > proteolysis > serine-type peptidase activities

Genes assigned to this bin (39):
- FvH4_2g34910
- FvH4_5g09210
- FvH4_3g30900
- FvH4_3g30390
- FvH4_2g03560
- FvH4_4g06510
- FvH4_7g18691
- FvH4_7g01760
- FvH4_6g45780
- FvH4_1g00550
- FvH4_7g19840
- FvH4_2g34900
- FvH4_6g00420
- FvH4_7g19810
- FvH4_6g37850
- FvH4_4g07930
- FvH4_3g04620
- FvH4_2g17690
- FvH4_6g46890
- FvH4_4g06480
- FvH4_2g21240
- FvH4_2g08900
- FvH4_3g04600
- FvH4_6g37870
- FvH4_2g03522
- FvH4_2g34920
- FvH4_2g03570
- FvH4_2g14630
- FvH4_3g30901
- FvH4_2g03523
- FvH4_2g32860
- FvH4_4g22840
- FvH4_1g00820
- FvH4_2g03550
- FvH4_4g32490
- FvH4_2g34890
- FvH4_1g17970
- FvH4_4g37000
- FvH4_4g32480
